Sphingolipid metabolism - Shewanella japonica
KEGG pathway sja00600
Organism: Shewanella japonica (Prokaryotes > Bacteria > other Gammaproteobacteria > Shewanella)
The steps and any description are KEGG's general ones. This genome's genes are matched to them by orthology.
Class: Metabolism > Lipid metabolism

## Reactions
- Gangliotriaosylceramide-II3 sulfate => Lactosylceramide sulfate. Gangliotriaosylceramide-II3 sulfate + H2O <=> Lactosylceramide sulfate + N-Acetyl-D-galactosamine (R12963, EC 3.2.1.52). Catalysed by hexosaminidase: SJ2017_1290.
- Globoside => alpha-D-Galactosyl-(1->4)-beta-D-galactosyl-(1->4)-beta-D-glucosyl-(1<->1)-ceramide. alpha-D-Galactosyl-(1->4)-beta-D-galactosyl-(1->4)-beta-D-glucosyl-(1<->1)-ceramide + N-Acetyl-D-galactosamine <=> Globoside + H2O (R04184, EC 3.2.1.52). Catalysed by hexosaminidase: SJ2017_1290.
- N-Acetyl-D-galactosaminyl-(N-acetylneuraminyl)-D-galactosyl-D-glucosylceramide => GM3. N-Acetyl-D-galactosaminyl-(N-acetylneuraminyl)-D-galactosyl-D-glucosylceramide + H2O <=> GM3 + N-Acetyl-D-galactosamine (R04586, EC 3.2.1.52). Catalysed by hexosaminidase: SJ2017_1290.
- GA2 => Lactosylceramide. GA2 + H2O <=> Lactosylceramide + N-Acetyl-D-galactosamine (R03492, EC 3.2.1.52). Catalysed by hexosaminidase: SJ2017_1290.
